Pathway: Lysine biosynthesis - Streptosporangium roseum
KEGG pathway sro00300
Organism: Streptosporangium roseum (Prokaryotes > Bacteria > Actinomycetota > Streptosporangium)
Genes are placed on KEGG's reference pathway by orthology. The organism may not use every step.
Class: Metabolism > Amino acid metabolism

Lysine biosynthesis, succinyl-DAP pathway, aspartate => lysine (module M00016, complete in this genome):
(1) L-Aspartate => 4-Phospho-L-aspartate. ATP + L-Aspartate <=> ADP + 4-Phospho-L-aspartate (R00480, EC 2.7.2.4). Catalysed by aspartate kinase: Sros_9311.
(2) 4-Phospho-L-aspartate => L-Aspartate 4-semialdehyde. L-Aspartate 4-semialdehyde + Orthophosphate + NADP+ <=> 4-Phospho-L-aspartate + NADPH + H+ (R02291, EC 1.2.1.11). Catalysed by aspartate-semialdehyde dehydrogenase: Sros_9310.
(3) L-Aspartate 4-semialdehyde => (2S,4S)-4-Hydroxy-2,3,4,5-tetrahydrodipicolinate. L-Aspartate 4-semialdehyde + Pyruvate <=> (2S,4S)-4-Hydroxy-2,3,4,5-tetrahydrodipicolinate + H2O (R10147, EC 4.3.3.7). Catalysed by 4-hydroxy-tetrahydrodipicolinate synthase: Sros_2168, Sros_2367, Sros_2475, Sros_6246, Sros_7523.
(4) (2S,4S)-4-Hydroxy-2,3,4,5-tetrahydrodipicolinate => 2,3,4,5-Tetrahydrodipicolinate. 2,3,4,5-Tetrahydrodipicolinate + NAD+ + H2O <=> (2S,4S)-4-Hydroxy-2,3,4,5-tetrahydrodipicolinate + NADH + H+ (R04198, EC 1.17.1.8). Catalysed by 4-hydroxy-tetrahydrodipicolinate reductase: Sros_2134. Alternatively: 2,3,4,5-Tetrahydrodipicolinate + NADP+ + H2O <=> (2S,4S)-4-Hydroxy-2,3,4,5-tetrahydrodipicolinate + NADPH + H+ (R04199, EC 1.17.1.8). Catalysed by 4-hydroxy-tetrahydrodipicolinate reductase: Sros_2134.
(5) 2,3,4,5-Tetrahydrodipicolinate => N-Succinyl-2-L-amino-6-oxoheptanedioate. Succinyl-CoA + 2,3,4,5-Tetrahydrodipicolinate + H2O <=> CoA + N-Succinyl-2-L-amino-6-oxoheptanedioate (R04365, EC 2.3.1.117). Catalysed by 2,3,4,5-tetrahydropyridine-2,6-dicarboxylate N-succinyltransferase: Sros_6134, Sros_8431.
(6) N-Succinyl-2-L-amino-6-oxoheptanedioate <=> N-Succinyl-LL-2,6-diaminoheptanedioate. N-Succinyl-LL-2,6-diaminoheptanedioate + 2-Oxoglutarate <=> N-Succinyl-2-L-amino-6-oxoheptanedioate + L-Glutamate (R04475, EC 2.6.1.17). Catalysed by acetylornithine/N-succinyldiaminopimelate aminotransferase: Sros_6074; N-succinyldiaminopimelate aminotransferase: Sros_6569.
(7) N-Succinyl-LL-2,6-diaminoheptanedioate => LL-2,6-Diaminoheptanedioate. N-Succinyl-LL-2,6-diaminoheptanedioate + H2O <=> Succinate + LL-2,6-Diaminoheptanedioate (R02734, EC 3.5.1.18). Catalysed by succinyl-diaminopimelate desuccinylase: Sros_0327, Sros_8429.
(8) LL-2,6-Diaminoheptanedioate <=> meso-2,6-Diaminoheptanedioate (R02735, EC 5.1.1.7). Catalysed by diaminopimelate epimerase: Sros_2235.
(9) meso-2,6-Diaminoheptanedioate => L-Lysine. meso-2,6-Diaminoheptanedioate <=> L-Lysine + CO2 (R00451, EC 4.1.1.20). Catalysed by diaminopimelate decarboxylase: Sros_0440, Sros_1637, Sros_3753, Sros_5579, Sros_8366.

Further reactions:
* 2-Oxoadipate <=> L-2-Aminoadipate. L-2-Aminoadipate + 2-Oxoglutarate <=> 2-Oxoadipate + L-Glutamate (R01939, EC 2.6.1.39). Catalysed by 2-aminoadipate transaminase: Sros_9379.
* meso-2,6-Diaminoheptanedioate => UDP-N-acetylmuramoyl-L-alanyl-gamma-D-glutamyl-meso-2,6-diaminopimelate. ATP + UDP-N-acetylmuramoyl-L-alanyl-D-glutamate + meso-2,6-Diaminoheptanedioate <=> ADP + Orthophosphate + UDP-N-acetylmuramoyl-L-alanyl-gamma-D-glutamyl-meso-2,6-diaminopimelate (R02788, EC 6.3.2.13). Catalysed by UDP-N-acetylmuramoyl-L-alanyl-D-glutamate--2,6-diaminopimelate ligase: Sros_2865.
* UDP-N-acetylmuramoyl-L-alanyl-gamma-D-glutamyl-meso-2,6-diaminopimelate => UDP-N-acetylmuramoyl-L-alanyl-D-glutamyl-6-carboxy-L-lysyl-D-alanyl-D-alanine. ATP + UDP-N-acetylmuramoyl-L-alanyl-gamma-D-glutamyl-meso-2,6-diaminopimelate + D-Alanyl-D-alanine <=> ADP + Orthophosphate + UDP-N-acetylmuramoyl-L-alanyl-D-glutamyl-6-carboxy-L-lysyl-D-alanyl-D-alanine (R04617, EC 6.3.2.10). Catalysed by UDP-N-acetylmuramoyl-tripeptide--D-alanyl-D-alanine ligase: Sros_2866.
* L-Homoserine <=> L-Aspartate 4-semialdehyde. L-Homoserine + NAD+ <=> L-Aspartate 4-semialdehyde + NADH + H+ (R01773, EC 1.1.1.3). Catalysed by homoserine dehydrogenase: Sros_1638.
* L-Homoserine <=> L-Aspartate 4-semialdehyde. L-Homoserine + NADP+ <=> L-Aspartate 4-semialdehyde + NADPH + H+ (R01775, EC 1.1.1.3). Catalysed by homoserine dehydrogenase: Sros_1638.

Modules complete in this genome:
* Lysine biosynthesis, succinyl-DAP pathway, aspartate => lysine (M00016)
